L-alanine degradation via dehydrogenase pathway in Nocardia coubleae

Class: Amino-acid degradation. Proteins placed by automatic annotation (unreviewed entries).

Sub-pathway: NH(3) and pyruvate from L-alanine
Step 1 of 1: alanine dehydrogenase (EC 1.4.1.1). Genes: ald (HGA10_22525, A0A846WBV9)
  L-alanine + NAD(+) + H2O = pyruvate + NH4(+) + NADH + H(+) [RHEA:18405]
